Organism: Lysinibacillus sphaericus. Proteins placed by automatic annotation (unreviewed entries).

Sub-pathway: D-fructose 6-phosphate from N-acetylneuraminate
Step 3 of 5: N-acylglucosamine-6-phosphate 2-epimerase (EC 5.1.3.9). Genes: nanE (LS41612_14330, A0A2S0K1U8), nanE (LYSIN_01715, A0A2S5D1R6)
  an N-acyl-D-glucosamine 6-phosphate = an N-acyl-D-mannosamine 6-phosphate [RHEA:23932]
Step 5 of 5: glucosamine-6-phosphate deaminase (EC 3.5.99.6). Genes: nagB (LS41612_03835, A0A2S0K6N5), nagB (LYSIN_03223, A0A2S5CW02)
  alpha-D-glucosamine 6-phosphate + H2O = beta-D-fructose 6-phosphate + NH4(+) [RHEA:12172]

Pathway: N-acetylneuraminate degradation (amino-sugar metabolism) in Lysinibacillus sphaericus.
